Threonine and Lysine Metabolism in Caballeronia telluris
Subsystem of EMBL GEMs Caballeronia telluris, a genome-scale metabolic model of Caballeronia telluris. It holds 13 reactions and 19 genes.
The model file names no subsystems; reactions are grouped by the subsystem or pathway that their identifiers have in BiGG, VMH, KEGG or MetaCyc, so a group may be only a fragment of its pathway.

reaction | equation | compartment | EC | gene rule | PMID
Aspartate-semialdehyde dehydrogenase | L-Aspartate 4-semialdehyde + NADP+ + Phosphate <=> 4-Phospho-L-aspartate + H+ + NADPH | cytosol | 1.2.1.11 | WP_087632772.1 | -
Aspartate kinase | L-Aspartate + ATP <=> 4-Phospho-L-aspartate + ADP | cytosol | 2.7.2.4 | WP_087628820.1 | -
L-allo-threonine dehydrogenase | L-Allo-threonine + NADP+ <=> L-2-Amino-3-oxobutanoate + H+ + NADPH | cytosol | 1.1.1.381 | WP_087630916.1 or WP_087633248.1 | -
Dihydrodipicolinate synthase | L-Aspartate 4-semialdehyde + Pyruvate => 2,3-Dihydrodipicolinate + H+ + 2 H2O | cytosol | - | WP_087628841.1 or WP_087629675.1 or WP_087633907.1 | -
Dihydrodipicolinate reductase (NADPH) | 2,3-Dihydrodipicolinate + H+ + NADPH => NADP+ + 2,3,4,5-Tetrahydrodipicolinate | cytosol | 1.3.1.26 | WP_087632262.1 | -
Tetrahydrodipicolinate succinylase | H2O + Succinyl-CoA + 2,3,4,5-Tetrahydrodipicolinate => CoA + N-Succinyl-2-L-amino-6-oxoheptanedioate | cytosol | 2.3.1.117 | WP_087630458.1 | -
Succinyldiaminopimelate transaminase | 2-Oxoglutarate + N-Succinyl-LL-2,6-diaminoheptanedioate <=> L-Glutamate + N-Succinyl-2-L-amino-6-oxoheptanedioate | cytosol | 2.6.1.17 | WP_087628997.1 or WP_087630498.1 or WP_087632984.1 or WP_087633842.1 | -
Homoserine kinase | ATP + L-Homoserine => ADP + H+ + O-Phospho-L-homoserine | cytosol | 2.7.1.39 | WP_087632810.1 | -
Threonine synthase | H2O + O-Phospho-L-homoserine => Phosphate + L-Threonine | cytosol | 4.2.3.1 | WP_087630329.1 | -
Succinyl-diaminopimelate desuccinylase | H2O + N-Succinyl-LL-2,6-diaminoheptanedioate => LL-2,6-Diaminoheptanedioate + Succinate | cytosol | 3.5.1.18 | WP_087630459.1 | -
Diaminopimelate epimerase | LL-2,6-Diaminoheptanedioate <=> Meso-2,6-Diaminoheptanedioate | cytosol | 5.1.1.7 | WP_087631890.1 | -
Diaminopimelate decarboxylase | Meso-2,6-Diaminoheptanedioate + H+ => CO2 + L-Lysine | cytosol | 4.1.1.20 | WP_087632555.1 | -
Lysine decarboxylase | H+ + L-Lysine => 1,5-Diaminopentane + CO2 | cytosol | 4.1.1.18 | WP_087630779.1 | -